Organism: Sedimentibacter saalensis. Proteins placed by automatic annotation (unreviewed entries).

Sub-pathway: L-leucine from 3-methyl-2-oxobutanoate
Step 1 of 4: 2-isopropylmalate synthase (EC 2.3.3.13). Genes: leuA (LY60_00162, A0A562JJX3)
  3-methyl-2-oxobutanoate + acetyl-CoA + H2O = (2S)-2-isopropylmalate + CoA + H(+) [RHEA:21524]
Step 2 of 4: 3-isopropylmalate dehydratase (EC 4.2.1.33). Genes: leuD (LY60_00903, A0A562JH66), leuC (LY60_00904, A0A562JHW6), leuC (LY60_00163, A0A562JKR3), leuD (LY60_00164, A0A562JLF3)
  (2R,3S)-3-isopropylmalate = (2S)-2-isopropylmalate [RHEA:32287]
Step 3 of 4: 3-isopropylmalate dehydrogenase (EC 1.1.1.85). Genes: leuB (LY60_00165, A0A562JL03)
  (2R,3S)-3-isopropylmalate + NAD(+) = 4-methyl-2-oxopentanoate + CO2 + NADH [RHEA:32271]
Step 4 of 4: branched-chain-amino-acid transaminase (EC 2.6.1.42). Genes: LY60_02541 (A0A562J7I0)
  L-valine + 2-oxoglutarate = 3-methyl-2-oxobutanoate + L-glutamate [RHEA:24813]
  L-leucine + 2-oxoglutarate = 4-methyl-2-oxopentanoate + L-glutamate [RHEA:18321]
  L-isoleucine + 2-oxoglutarate = (S)-3-methyl-2-oxopentanoate + L-glutamate [RHEA:24801]

Pathway: L-leucine biosynthesis (amino-acid biosynthesis) in Sedimentibacter saalensis.
